EMBL GEMs Nocardia acidivorans NBRC 108247: Vitamins and Cofactor Biosynthesis
Organism: Nocardia acidivorans NBRC 108247
7 reactions and 5 genes.
The model file names no subsystems; reactions are grouped by the subsystem or pathway that their identifiers have in BiGG, VMH, KEGG or MetaCyc, so a group may be only a fragment of its pathway.

1. Acyl Carrier Protein Synthase (ACPS), EC 3.6.1.-
   CoA + H2O -> 2 H+ + Pantetheine 4'-phosphate + Adenosine 3',5'-bisphosphate  (cytosol)
   Genes: WP_084515668.1

2. Hydroxymethylpyrimidine kinase (CTP) (HMPK2)
   4-Amino-5-hydroxymethyl-2-methylpyrimidine + CTP -> 4-Amino-2-methyl-5-phosphomethylpyrimidine + CDP + H+  (cytosol)
   Genes: WP_067571359.1

3. Hydroxymethylpyrimidine kinase (UTP) (HMPK3)
   4-Amino-5-hydroxymethyl-2-methylpyrimidine + UTP -> 4-Amino-2-methyl-5-phosphomethylpyrimidine + H+ + UDP  (cytosol)
   Genes: WP_067571359.1

4. Hydroxymethylpyrimidine kinase (GTP) (HMPK4)
   4-Amino-5-hydroxymethyl-2-methylpyrimidine + GTP -> 4-Amino-2-methyl-5-phosphomethylpyrimidine + GDP + H+  (cytosol)
   Genes: WP_067571359.1

5. 2C-methyl-D-erythritol 2,4 cyclodiphosphate dehydratase (MECDPDH4)
   2-C-methyl-D-erythritol 2,4-cyclodiphosphate + H+ + Ferredoxin (reduced form 4:2) -> 1-hydroxy-2-methyl-2-(E)-butenyl 4-diphosphate + H2O + Ferredoxin (oxidized form 4:2)  (cytosol)
   Genes: WP_067567961.1

6. Phosphopantothenate-cysteine ligase (PPNCL), EC 6.3.2.5
   D-4'-Phosphopantothenate + CTP + L-Cysteine -> N-((R)-4-Phosphopantothenoyl)-L-cysteine + CDP + H+ + Phosphate  (cytosol)
   Genes: WP_084515194.1

7. Protoporphyrinogen oxidase (anaerobic, FAD) (PPPGO4)
   3 FAD + Protoporphyrinogen IX -> 3 FADH2 + Protoporphyrin  (cytosol)
   Genes: WP_067561683.1